Pathway: Biosynthesis of siderophore group nonribosomal peptides - Vibrio spartinae
KEGG pathway vsr01053
Organism: Vibrio spartinae (Prokaryotes > Bacteria > other Gammaproteobacteria > Vibrio)
The steps and any description are KEGG's general ones. This genome's genes are matched to them by orthology.
Class: Metabolism > Metabolism of terpenoids and polyketides

Reactions
Chorismate <=> Isochorismate (R01717, EC 5.4.4.2). Catalysed by isochorismate synthase: dhbC (Vspart_01415); menaquinone-specific isochorismate synthase: menF (Vspart_01143).
Isochorismate => (2S,3S)-2,3-Dihydro-2,3-dihydroxybenzoate. Isochorismate + H2O <=> (2S,3S)-2,3-Dihydro-2,3-dihydroxybenzoate + Pyruvate (R03037, EC 3.3.2.1). Catalysed by bifunctional isochorismate lyase / aryl carrier protein: vibB (Vspart_01413).
(2S,3S)-2,3-Dihydro-2,3-dihydroxybenzoate => 2,3-Dihydroxybenzoate. (2S,3S)-2,3-Dihydro-2,3-dihydroxybenzoate + NAD+ <=> 2,3-Dihydroxybenzoate + NADH + H+ (R01505, EC 1.3.1.28). Catalysed by 2,3-dihydro-2,3-dihydroxybenzoate dehydrogenase: dhbA (Vspart_01416).
2,3-Dihydroxybenzoate => Enterochelin. 6 ATP + 3 2,3-Dihydroxybenzoate + 3 L-Serine <=> Enterochelin + 6 AMP + 6 Diphosphate (R07644, EC 6.3.2.14). Catalysed by bifunctional isochorismate lyase / aryl carrier protein: vibB; enterobactin synthetase component D / holo-[acyl-carrier protein] synthase: Vspart_03262; 2,3-dihydroxybenzoate---[aryl-carrier protein] ligase: dhbE (Vspart_01414).

Other genes on the map
/: holo-[acyl-carrier protein] synthase [EC:6.3.2.14 2.7.8.7]

Compounds on the reference map, across all species
Citrate; 2,3-Dihydroxybenzoate; 3,4-Dihydroxybenzoate; Chorismate; Spermidine; Salicylate; Isochorismate; 3-Dehydroshikimate; (2S,3S)-2,3-Dihydro-2,3-dihydroxybenzoate; Enterochelin; Vibriobactin; Pyochelin; Yersiniabactin; Mycobactin S; Corynebactin; Myxochelin A; Myxochelin B; 3,4-Dihydroxybenzoyl-[aryl-carrier protein]; (3,4-Dihydroxybenzoyl)adenylate; N-Citryl-spermidine; N1-(3,4-Dihydroxybenzoyl)-N8-citryl spermidine; N8,N'8-Citryl-bis(spermidine); N1-(3,4-Dihydroxybenzoyl)-N8,N'8-citryl-bis(spermidine); Petrobactin

Related pathways
Phenylalanine, tyrosine and tryptophan biosynthesis
